Organism: Seinonella peptonophila. Proteins placed by automatic annotation (unreviewed entries).

Sub-pathway: IMP from 5-formamido-1-(5-phospho-D-ribosyl)imidazole-4-carboxamide
Step 1 of 1: IMP cyclohydrolase (EC 3.5.4.10); phosphoribosylaminoimidazolecarboxamide formyltransferase (EC 2.1.2.3). Genes: purH (SAMN05444392_10954, A0A1M4ZHH7)
  IMP + H2O = 5-formamido-1-(5-phospho-D-ribosyl)imidazole-4-carboxamide [RHEA:18445]
  (6R)-10-formyltetrahydrofolate + 5-amino-1-(5-phospho-beta-D-ribosyl)imidazole-4-carboxamide = 5-formamido-1-(5-phospho-D-ribosyl)imidazole-4-carboxamide + (6S)-5,6,7,8-tetrahydrofolate [RHEA:22192]

Sub-pathway: N(1)-(5-phospho-D-ribosyl)glycinamide from 5-phospho-alpha-D-ribose 1-diphosphate
Step 1 of 2: amidophosphoribosyltransferase (EC 2.4.2.14). Genes: purF (SAMN05444392_10951, A0A1M4ZH58)
  5-phospho-beta-D-ribosylamine + L-glutamate + diphosphate = 5-phospho-alpha-D-ribose 1-diphosphate + L-glutamine + H2O [RHEA:14905]
Step 2 of 2: phosphoribosylamine--glycine ligase (EC 6.3.4.13). Genes: purD (SAMN05444392_10955, A0A1M4ZHB3)
  5-phospho-beta-D-ribosylamine + glycine + ATP = N(1)-(5-phospho-beta-D-ribosyl)glycinamide + ADP + phosphate + H(+) [RHEA:17453]

Sub-pathway: N(2)-formyl-N(1)-(5-phospho-D-ribosyl)glycinamide from N(1)-(5-phospho-D-ribosyl)glycinamide (10-formyl THF route)
Step 1 of 1: phosphoribosylglycinamide formyltransferase 1 (EC 2.1.2.2). Genes: purN (SAMN05444392_10953, A0A1M4ZHB2)
  N(1)-(5-phospho-beta-D-ribosyl)glycinamide + (6R)-10-formyltetrahydrofolate = N(2)-formyl-N(1)-(5-phospho-beta-D-ribosyl)glycinamide + (6S)-5,6,7,8-tetrahydrofolate + H(+) [RHEA:15053]

Sub-pathway: 5-amino-1-(5-phospho-D-ribosyl)imidazole from N(2)-formyl-N(1)-(5-phospho-D-ribosyl)glycinamide
Step 1 of 2: phosphoribosylformylglycinamidine synthase (EC 6.3.5.3). Genes: purS (SAMN05444392_10948, A0A1M4ZGY7), purL (SAMN05444392_10950, A0A1M4ZGZ5)
  N(2)-formyl-N(1)-(5-phospho-beta-D-ribosyl)glycinamide + L-glutamine + ATP + H2O = 2-formamido-N(1)-(5-O-phospho-beta-D-ribosyl)acetamidine + L-glutamate + ADP + phosphate + H(+) [RHEA:17129]
Step 1 of 2: phosphoribosylformylglycinamidine synthase (EC 6.3.5.3); glutaminase (EC 3.5.1.2). Genes: purQ (SAMN05444392_10949, A0A1M4ZGX5)
  N(2)-formyl-N(1)-(5-phospho-beta-D-ribosyl)glycinamide + L-glutamine + ATP + H2O = 2-formamido-N(1)-(5-O-phospho-beta-D-ribosyl)acetamidine + L-glutamate + ADP + phosphate + H(+) [RHEA:17129]
  L-glutamine + H2O = L-glutamate + NH4(+) [RHEA:15889]
Step 2 of 2: phosphoribosylformylglycinamidine cyclo-ligase (EC 6.3.3.1). Genes: purM (SAMN05444392_10952, A0A1M4ZH49)
  2-formamido-N(1)-(5-O-phospho-beta-D-ribosyl)acetamidine + ATP = 5-amino-1-(5-phospho-beta-D-ribosyl)imidazole + ADP + phosphate + H(+) [RHEA:23032]

Sub-pathway: 5-amino-1-(5-phospho-D-ribosyl)imidazole-4-carboxylate from 5-amino-1-(5-phospho-D-ribosyl)imidazole (N5-CAIR route)
Step 1 of 2: 5-(carboxyamino)imidazole ribonucleotide synthase (EC 6.3.4.18). Genes: purK (SAMN05444392_10945, A0A1M4ZHD1)
  5-amino-1-(5-phospho-beta-D-ribosyl)imidazole + hydrogencarbonate + ATP = 5-carboxyamino-1-(5-phospho-D-ribosyl)imidazole + ADP + phosphate + 2 H(+) [RHEA:19317]
Step 2 of 2: 5-(carboxyamino)imidazole ribonucleotide mutase (EC 5.4.99.18). Genes: purE (SAMN05444392_10944, A0A1M4ZHA6)
  5-carboxyamino-1-(5-phospho-D-ribosyl)imidazole + H(+) = 5-amino-1-(5-phospho-D-ribosyl)imidazole-4-carboxylate [RHEA:13193]

Sub-pathway: 5-amino-1-(5-phospho-D-ribosyl)imidazole-4-carboxamide from 5-amino-1-(5-phospho-D-ribosyl)imidazole-4-carboxylate
Step 1 of 2: phosphoribosylaminoimidazolesuccinocarboxamide synthase (EC 6.3.2.6). Genes: purC (SAMN05444392_10947, A0A1M4ZH15)
  5-amino-1-(5-phospho-D-ribosyl)imidazole-4-carboxylate + L-aspartate + ATP = (2S)-2-[5-amino-1-(5-phospho-beta-D-ribosyl)imidazole-4-carboxamido]succinate + ADP + phosphate + 2 H(+) [RHEA:22628]
Step 2 of 2: adenylosuccinate lyase (EC 4.3.2.2). Genes: SAMN05444392_10946 (A0A1M4ZGX3)
  (2S)-2-[5-amino-1-(5-phospho-beta-D-ribosyl)imidazole-4-carboxamido]succinate = 5-amino-1-(5-phospho-beta-D-ribosyl)imidazole-4-carboxamide + fumarate [RHEA:23920]
  N(6)-(1,2-dicarboxyethyl)-AMP = fumarate + AMP [RHEA:16853]

Sub-pathway: formate from 10-formyl-5,6,7,8-tetrahydrofolate
Step 1 of 1: formyltetrahydrofolate deformylase (EC 3.5.1.10). Genes: purU (SAMN05444392_10527, A0A1M4XIQ4)
  (6R)-10-formyltetrahydrofolate + H2O = (6S)-5,6,7,8-tetrahydrofolate + formate + H(+) [RHEA:19833]

Pathway: IMP biosynthesis via de novo pathway (purine metabolism) in Seinonella peptonophila.
